Nucleotide metabolism > pyrimidines > salvage pathway > uracil phosphoribosyltransferase (UPP)
Setaria italica, MapMan bin assignment (PLAZA 5.0)

Identifier: 6.2.2.2
Parent bin: Nucleotide metabolism > pyrimidines > salvage pathway

Genes assigned to this bin (3):
- Seita.3G220200
- Seita.4G224500
- Seita.7G074100
